Organism: Microbacterium halimionae. Proteins placed by automatic annotation (unreviewed entries).

Sub-pathway: 5-phospho-alpha-D-ribose 1-diphosphate from D-ribose 5-phosphate (route I)
Step 1 of 1: ribose-phosphate diphosphokinase (EC 2.7.6.1). Genes: prs (FHX48_000841, A0A7W3PLF3)
  D-ribose 5-phosphate + ATP = 5-phospho-alpha-D-ribose 1-diphosphate + AMP + H(+) [RHEA:15609]

Pathway: 5-phospho-alpha-D-ribose 1-diphosphate biosynthesis (metabolic intermediate biosynthesis) in Microbacterium halimionae.
